Pathway: beta-Lactam resistance - Phocoenobacter atlanticus
KEGG pathway patl01501
Organism: Phocoenobacter atlanticus (Prokaryotes > Bacteria > other Gammaproteobacteria > Phocoenobacter)
The steps and any description are KEGG's general ones. This genome's genes are matched to them by orthology.
Class: Human Diseases > Drug resistance: antimicrobial

[Interactions and regulation (reference wiring, genes placed by orthology)]
* beta-Lactam antibiotics inhibits KGI96_08090 [mrcA], mrdA, KGI96_05390 [ftsI] and the complex of KGI96_05505 [acrB] + KGI96_05510 [acrA].
* beta-Lactam antibiotics indirectly activates KGI96_00295 [ampG] and oppB group (oppB, oppC, KGI96_07840 [oppA], KGI96_07825 [oppF]).
* oppB group indirectly activates nagZ.
* KGI96_00295 [ampG] indirectly activates nagZ.

[Genes]
* KGI96_00295: AmpG family muropeptide MFS transporter [K08218]
* nagZ (KGI96_06195): beta-N-acetylhexosaminidase [K01207; EC 3.2.1.52]
* KGI96_07840: oligopeptide ABC transporter substrate-binding protein OppA [K15580]
* oppB (KGI96_07835): oligopeptide ABC transporter permease OppB [K15581]
* oppC (KGI96_07830): oligopeptide ABC transporter permease OppC [K15582]
* KGI96_07825: ABC transporter ATP-binding protein [K10823]
* KGI96_05510: efflux RND transporter periplasmic adaptor subunit [K03585]
* KGI96_05505: efflux RND transporter permease subunit [K18138]
* KGI96_08090: penicillin-binding protein 1A [K05366; EC 2.4.99.28, 3.4.16.4]
* mrdA (KGI96_08860): penicillin-binding protein 2 [K05515; EC 3.4.16.4]
* KGI96_05390: cell division protein FtsI [K03587; EC 3.4.16.4]
